Glyoxylate and dicarboxylate metabolism - Arcticibacterium luteifluviistationis
KEGG pathway als00630
Organism: Arcticibacterium luteifluviistationis (Prokaryotes > Bacteria > Bacteroidota > Arcticibacterium)
Projected from a reference pathway through KEGG orthologs, so not all of it need apply to this organism.
Class: Metabolism > Carbohydrate metabolism

Glyoxylate cycle (module M00012, partly present)
(1) Acetyl-CoA + Oxaloacetate <=> Citrate. Citrate + CoA <=> Acetyl-CoA + H2O + Oxaloacetate (R00351, EC 2.3.3.1, 2.3.3.5). Catalysed by citrate synthase: gltA (DJ013_12370); 2-methylcitrate synthase: DJ013_17550.
(2) Citrate <=> cis-Aconitate. Citrate <=> cis-Aconitate + H2O (R01325, EC 4.2.1.3). Catalysed by aconitate hydratase: DJ013_12125.
(3) cis-Aconitate <=> Isocitrate. Isocitrate <=> cis-Aconitate + H2O (R01900, EC 4.2.1.3). Catalysed by aconitate hydratase: DJ013_12125.
(4) Isocitrate => Glyoxylate. Reaction R00479. No gene is listed for this step.
(5) Acetyl-CoA + Glyoxylate => (S)-Malate. Reaction R00472 or R00473 then R10612. No gene is listed for this step.
(6) (S)-Malate <=> Oxaloacetate. (S)-Malate + NAD+ <=> Oxaloacetate + NADH + H+ (R00342, EC 1.1.1.37). Catalysed by malate dehydrogenase: mdh (DJ013_21845).

Further reactions
- Acetyl-CoA => Acetoacetyl-CoA. 2 Acetyl-CoA <=> CoA + Acetoacetyl-CoA (R00238, EC 2.3.1.9). Catalysed by acetyl-CoA C-acetyltransferase: DJ013_06700, DJ013_07880.
- Hydrogen peroxide => Oxygen. 2 Hydrogen peroxide <=> Oxygen + 2 H2O (R00009, EC 1.11.1.6). Catalysed by catalase: DJ013_13000.
- Glycine => L-Serine. 5,10-Methylenetetrahydrofolate + Glycine + H2O <=> Tetrahydrofolate + L-Serine (R00945, EC 2.1.2.1). Catalysed by glycine hydroxymethyltransferase: glyA (DJ013_07415).
- Hydroxypyruvate => D-Glycerate. D-Glycerate + NAD+ <=> Hydroxypyruvate + NADH + H+ (R01388, EC 1.1.1.26, 1.1.1.29). Catalysed by glyoxylate reductase: DJ013_05910; glycerate dehydrogenase: DJ013_15850.
- Glycine => Ammonia. Glycine + Tetrahydrofolate + NAD+ <=> 5,10-Methylenetetrahydrofolate + Ammonia + CO2 + NADH + H+ (R01221, EC 1.4.1.27). Catalysed by glycine cleavage system P protein (glycine dehydrogenase): gcvP (DJ013_21305); dihydrolipoyl dehydrogenase: lpdA (DJ013_08160), lpdA (DJ013_16530); glycine cleavage system T protein (aminomethyltransferase): gcvT (DJ013_17080); glycine cleavage system H protein: gcvH (DJ013_11035).
- Glycine + Glyoxylate => D-erythro-3-Hydroxyaspartate. D-erythro-3-Hydroxyaspartate <=> Glycine + Glyoxylate (R09718, EC 4.1.3.41). Catalysed by 3-hydroxy-D-aspartate aldolase: DJ013_22025.
- Glycolaldehyde <=> Glycolate. Glycolaldehyde + NAD+ + H2O <=> Glycolate + NADH + H+ (R01333, EC 1.2.1.21). Catalysed by lactaldehyde dehydrogenase / glycolaldehyde dehydrogenase: DJ013_00560.
- Glycolate <=> Glyoxylate. Glycolate + NAD+ <=> Glyoxylate + NADH + H+ (R00717, EC 1.1.1.26, 1.1.1.29). Catalysed by glyoxylate reductase: DJ013_05910; glycerate dehydrogenase: DJ013_15850.
- L-Glutamate => L-Glutamine. ATP + L-Glutamate + Ammonia <=> ADP + Orthophosphate + L-Glutamine (R00253, EC 6.3.1.2). Catalysed by glutamine synthetase: DJ013_01990.
- Hydroxypyruvate <=> 2-Hydroxy-3-oxopropanoate (R01394, EC 5.3.1.22). Catalysed by hydroxypyruvate isomerase: DJ013_08115, DJ013_15165, DJ013_19185.
- D-Glycerate => 2-Phospho-D-glycerate. D-Glycerate + ATP <=> 2-Phospho-D-glycerate + ADP (R08572, EC 2.7.1.165). Catalysed by glycerate 2-kinase: DJ013_18930.
- Acetate => Acetyl-CoA. ATP + Acetate + CoA <=> AMP + Diphosphate + Acetyl-CoA (R00235, EC 6.2.1.1). Catalysed by acetyl-CoA synthetase: acs (DJ013_11195).
- 4-Hydroxy-2-oxoglutarate <=> Pyruvate + Glyoxylate (R00470, EC 4.1.3.42). Catalysed by 2-dehydro-3-deoxyphosphogluconate aldolase / (4S)-4-hydroxy-2-oxoglutarate aldolase: DJ013_00470, DJ013_05825, DJ013_14450, DJ013_16035.
- N-Formylderivatives => Formate. 10-Formyltetrahydrofolate + H2O <=> Formate + Tetrahydrofolate (R00944, EC 3.5.1.10). Catalysed by formyltetrahydrofolate deformylase: purU (DJ013_17850).

Modules complete in this genome
- Glycine cleavage system (M00621)
